Organism: Homo sapiens

Components:
- CHRM4 (Muscarinic acetylcholine receptor M4, UniProt P08173)
- GSPT1 (Eukaryotic peptide chain release factor GTP-binding subunit ERF3A, UniProt P15170)
- IREB2 (Iron-responsive element-binding protein 2, UniProt P48200)
- CLK2 (Dual specificity protein kinase CLK2, UniProt P49760)
- ETF1 (Eukaryotic peptide chain release factor subunit 1, UniProt P62495)
- PABPC1L (Polyadenylate-binding protein 1-like, UniProt Q4VXU2)
- GPALPP1 (GPALPP motifs-containing protein 1, UniProt Q8IXQ4)
- GSPT2 (Eukaryotic peptide chain release factor GTP-binding subunit ERF3B, UniProt Q8IYD1)
- SRSF12 (Serine/arginine-rich splicing factor 12, UniProt Q8WXF0)
- MKRN2 (E3 ubiquitin-protein ligase makorin-2, UniProt Q9H000)

hu.MAP: huMAP3_10628.1
Evidence: machine learning method evidence used in automatic assertion (ECO:0008004)

Complex: Predicted complex CHRM4-CLK2-ETF1-GPALPP1 and others
Complex Portal accession: CPX-13888